Leukotriene B4 biosynthesis in Rhinoptilus africanus

Class: Lipid metabolism. Proteins placed by automatic annotation (unreviewed entries).

Member: leukotriene-A4 hydrolase (EC 3.3.2.6). Genes: Lta4h (RHIAFR_R00483, A0A7L1IP80)
  leukotriene A4 + H2O = leukotriene B4 [RHEA:22324]
